Propanoate metabolism - Pseudomonas rhizosphaerae
KEGG pathway prh00640
Organism: Pseudomonas rhizosphaerae (Prokaryotes > Bacteria > other Gammaproteobacteria > Pseudomonas)
Genes are placed on KEGG's reference pathway by orthology. The organism may not use every step.
Class: Metabolism > Carbohydrate metabolism

Methylcitrate cycle (module M00982, complete in this genome)
(1) Oxaloacetate + Propanoyl-CoA <=> 2-Methylcitrate. 2-Methylcitrate + CoA <=> Propanoyl-CoA + Oxaloacetate + H2O (R00931, EC 2.3.3.5). Catalysed by 2-methylcitrate synthase: LT40_11425.
(2) 2-Methylcitrate => 2-Methyl-trans-aconitate. 2-Methylcitrate <=> 2-Methyl-trans-aconitate + H2O (R11263, EC 4.2.1.117). Catalysed by 2-methylcitrate dehydratase (2-methyl-trans-aconitate forming): LT40_11430.
(3) 2-Methyl-trans-aconitate <=> (Z)-But-2-ene-1,2,3-tricarboxylate (R11264, EC 5.3.3.-). Catalysed by 2-methylaconitate isomerase: LT40_11435.
(4) (Z)-But-2-ene-1,2,3-tricarboxylate <=> (2S,3R)-3-Hydroxybutane-1,2,3-tricarboxylate. (2S,3R)-3-Hydroxybutane-1,2,3-tricarboxylate <=> (Z)-But-2-ene-1,2,3-tricarboxylate + H2O (R04425, EC 4.2.1.99). Catalysed by aconitate hydratase 2 / 2-methylisocitrate dehydratase: LT40_06085; aconitate hydratase A / 2-methylisocitrate dehydratase: LT40_06910.
(5) (2S,3R)-3-Hydroxybutane-1,2,3-tricarboxylate <=> Succinate. (2S,3R)-3-Hydroxybutane-1,2,3-tricarboxylate <=> Pyruvate + Succinate (R00409, EC 4.1.3.30). Catalysed by isocitrate/methylisocitrate lyase: LT40_11575; methylisocitrate lyase: prpB (LT40_11420).
(6) Succinate => Fumarate. Quinone + Succinate <=> Hydroquinone + Fumarate (R02164, EC 1.3.5.1). Catalysed by succinate dehydrogenase flavoprotein subunit: sdhA (LT40_12835); succinate dehydrogenase iron-sulfur subunit: sdhB (LT40_12830); succinate dehydrogenase cytochrome b subunit: LT40_12845; succinate dehydrogenase membrane anchor subunit: LT40_12840.
(7) Fumarate => (S)-Malate. (S)-Malate <=> Fumarate + H2O (R01082, EC 4.2.1.2). Catalysed by fumarate hydratase, class I: LT40_04780; fumarate hydratase, class II: aspA (LT40_03790), LT40_06130.
(8) (S)-Malate => Oxaloacetate. (S)-Malate + Quinone <=> Oxaloacetate + Hydroquinone (R00361, EC 1.1.5.4). Catalysed by malate dehydrogenase (quinone): LT40_12800, LT40_20245.

Further reactions
  Propenoyl-CoA <=> 3-Hydroxypropionyl-CoA. 3-Hydroxypropionyl-CoA <=> Propenoyl-CoA + H2O (R03045, EC 4.2.1.17). Catalysed by enoyl-CoA hydratase: LT40_07440; 3-hydroxyacyl-CoA dehydrogenase / enoyl-CoA hydratase / 3-hydroxybutyryl-CoA epimerase / enoyl-CoA isomerase: fadB (LT40_07380).
  3-Oxopropanoate => Acetyl-CoA. 3-Oxopropanoate + CoA + NAD+ <=> Acetyl-CoA + CO2 + NADH + H+ (R00705, EC 1.2.1.18, 1.2.1.27). Catalysed by malonate-semialdehyde dehydrogenase (acetylating) / methylmalonate-semialdehyde dehydrogenase: LT40_13435, LT40_13485.
  3-Oxopropanoate => Acetyl-CoA. 3-Oxopropanoate + CoA + NADP+ <=> Acetyl-CoA + CO2 + NADPH + H+ (R00706, EC 1.2.1.18). Catalysed by malonate-semialdehyde dehydrogenase (acetylating) / methylmalonate-semialdehyde dehydrogenase: LT40_13435, LT40_13485.
  Propanoyl-CoA => (S)-Methylmalonyl-CoA. ATP + Propanoyl-CoA + HCO3- <=> ADP + Orthophosphate + (S)-Methylmalonyl-CoA (R01859, EC 6.4.1.3). Catalysed by acetyl-CoA/propionyl-CoA/long-chain acyl-CoA carboxylase, biotin carboxylase, biotin carboxyl carrier protein: LT40_19450.
  Propanoyl-CoA <=> Propionyladenylate. Propionyladenylate + CoA <=> AMP + Propanoyl-CoA (R00926, EC 6.2.1.1, 6.2.1.17). Catalysed by acetyl-CoA synthetase: LT40_01060, LT40_10590; propionyl-CoA synthetase: prpE (LT40_02240).
  Propionyladenylate <=> Propanoate. ATP + Propanoate <=> Diphosphate + Propionyladenylate (R01354, EC 6.2.1.1, 6.2.1.17). Catalysed by acetyl-CoA synthetase: LT40_01060, LT40_10590; propionyl-CoA synthetase: prpE.
  Propanoyl phosphate <=> Propanoyl-CoA. Propanoyl-CoA + Orthophosphate <=> Propanoyl phosphate + CoA (R00921, EC 2.3.1.8). Catalysed by phosphate acetyltransferase: LT40_20325.
  Thiamin diphosphate + 2-Oxobutanoate => 2-(alpha-Hydroxypropyl)thiamine diphosphate. 2-Oxobutanoate + Thiamin diphosphate <=> 2-(alpha-Hydroxypropyl)thiamine diphosphate + CO2 (R10996, EC 1.2.4.4). Catalysed by 2-oxoisovalerate dehydrogenase E1 component subunit alpha: LT40_10935; 2-oxoisovalerate dehydrogenase E1 component subunit beta: LT40_10940.
  2-(alpha-Hydroxypropyl)thiamine diphosphate + Enzyme N6-(lipoyl)lysine <=> Enzyme N6-(S-propyldihydrolipoyl)lysine + Thiamin diphosphate (R10997, EC 1.2.4.4). Catalysed by 2-oxoisovalerate dehydrogenase E1 component subunit alpha: LT40_10935; 2-oxoisovalerate dehydrogenase E1 component subunit beta: LT40_10940.
  Enzyme N6-(S-propyldihydrolipoyl)lysine => Enzyme N6-(dihydrolipoyl)lysine + Propanoyl-CoA. Propanoyl-CoA + Enzyme N6-(dihydrolipoyl)lysine <=> CoA + Enzyme N6-(S-propyldihydrolipoyl)lysine (R10998, EC 2.3.1.168). Catalysed by 2-oxoisovalerate dehydrogenase E2 component (dihydrolipoyl transacylase): LT40_10945.
  Enzyme N6-(dihydrolipoyl)lysine => Enzyme N6-(lipoyl)lysine. Enzyme N6-(dihydrolipoyl)lysine + NAD+ <=> Enzyme N6-(lipoyl)lysine + NADH + H+ (R07618, EC 1.8.1.4). Catalysed by dihydrolipoyl dehydrogenase: LT40_12815.
  3-Oxopropanoate <=> beta-Alanine. L-Alanine + 3-Oxopropanoate <=> Pyruvate + beta-Alanine (R00907, EC 2.6.1.18). Catalysed by beta-alanine--pyruvate transaminase: LT40_13490.
  beta-Alanine <=> 3-Oxopropanoate. beta-Alanine + 2-Oxoglutarate <=> 3-Oxopropanoate + L-Glutamate (R00908, EC 2.6.1.19). Catalysed by 4-aminobutyrate aminotransferase / (S)-3-amino-2-methylpropionate transaminase / 5-aminovalerate transaminase: LT40_15450.
  Acetyl-CoA => Malonyl-CoA. ATP + Acetyl-CoA + HCO3- <=> ADP + Orthophosphate + Malonyl-CoA (R00742, EC 6.4.1.2). Catalysed by acetyl-CoA carboxylase, biotin carboxylase subunit: LT40_13705; acetyl-CoA carboxylase carboxyl transferase subunit alpha: LT40_00490; acetyl-CoA carboxylase carboxyl transferase subunit beta: LT40_00980; acetyl-CoA carboxylase biotin carboxyl carrier protein: LT40_13700; acetyl-CoA/propionyl-CoA/long-chain acyl-CoA carboxylase, biotin carboxylase, biotin carboxyl carrier protein: LT40_19450.
  (S)-Methylmalonate semialdehyde => Propanoyl-CoA. (S)-Methylmalonate semialdehyde + CoA + NAD+ <=> Propanoyl-CoA + CO2 + NADH + H+ (R00935, EC 1.2.1.27). Catalysed by malonate-semialdehyde dehydrogenase (acetylating) / methylmalonate-semialdehyde dehydrogenase: LT40_13435, LT40_13485.
  Succinate <=> Succinyl-CoA. ATP + Succinate + CoA <=> ADP + Orthophosphate + Succinyl-CoA (R00405, EC 6.2.1.5). Catalysed by succinyl-CoA synthetase alpha subunit: LT40_12805; succinyl-CoA synthetase beta subunit: sucC (LT40_12810).

Modules complete in this genome
  Methylcitrate cycle (M00982)
